Regulon: HL.SW.v1.0.G040003 targets
Species: Humulus lupulus
Database: PlantRegMap
Method: promoter scan with the factor's binding motif, no further support

Genes with the motif in their promoter (631):
HL.SW.v1.0.G028669, HL.SW.v1.0.G043470, HL.SW.v1.0.G025701, HL.SW.v1.0.G032639, HL.SW.v1.0.G025051, HL.SW.v1.0.G045616, HL.SW.v1.0.G022564, HL.SW.v1.0.G009350, HL.SW.v1.0.G032938, HL.SW.v1.0.G042838, HL.SW.v1.0.G037049, HL.SW.v1.0.G042133, HL.SW.v1.0.G001042, HL.SW.v1.0.G012676, HL.SW.v1.0.G002197, HL.SW.v1.0.G013545, HL.SW.v1.0.G002763, HL.SW.v1.0.G012342, HL.SW.v1.0.G040742, HL.SW.v1.0.G013074, HL.SW.v1.0.G041048, HL.SW.v1.0.G024963, HL.SW.v1.0.G000979, HL.SW.v1.0.G033415, HL.SW.v1.0.G030635,
HL.SW.v1.0.G005445, HL.SW.v1.0.G019508, HL.SW.v1.0.G035096, HL.SW.v1.0.G003218, HL.SW.v1.0.G026903, HL.SW.v1.0.G045376, HL.SW.v1.0.G028124, HL.SW.v1.0.G044260, HL.SW.v1.0.G015702, HL.SW.v1.0.G019321, HL.SW.v1.0.G040174, HL.SW.v1.0.G021671, HL.SW.v1.0.G046398, HL.SW.v1.0.G016493, HL.SW.v1.0.G039962, HL.SW.v1.0.G038786, HL.SW.v1.0.G001737, HL.SW.v1.0.G046418, HL.SW.v1.0.G010996, HL.SW.v1.0.G028360, HL.SW.v1.0.G003056, HL.SW.v1.0.G017940, HL.SW.v1.0.G005999, HL.SW.v1.0.G019613, HL.SW.v1.0.G026910,
HL.SW.v1.0.G043515, HL.SW.v1.0.G043711, HL.SW.v1.0.G004056, HL.SW.v1.0.G026582, HL.SW.v1.0.G039988, HL.SW.v1.0.G042025, HL.SW.v1.0.G044115, HL.SW.v1.0.G021417, HL.SW.v1.0.G020043, HL.SW.v1.0.G018713, HL.SW.v1.0.G033659, HL.SW.v1.0.G033243, HL.SW.v1.0.G001292, HL.SW.v1.0.G036740, HL.SW.v1.0.G010614, HL.SW.v1.0.G022023, HL.SW.v1.0.G001878, HL.SW.v1.0.G022721, HL.SW.v1.0.G036524, HL.SW.v1.0.G034432, HL.SW.v1.0.G045109, HL.SW.v1.0.G016069, HL.SW.v1.0.G039986, HL.SW.v1.0.G040673, HL.SW.v1.0.G018908,
HL.SW.v1.0.G004054, HL.SW.v1.0.G036742, HL.SW.v1.0.G041345, HL.SW.v1.0.G017500, HL.SW.v1.0.G002992, HL.SW.v1.0.G003608, HL.SW.v1.0.G020212, HL.SW.v1.0.G033953, HL.SW.v1.0.G034675, HL.SW.v1.0.G038788, HL.SW.v1.0.G016266, HL.SW.v1.0.G030369, HL.SW.v1.0.G020847, HL.SW.v1.0.G033646, HL.SW.v1.0.G027880, HL.SW.v1.0.G044384, HL.SW.v1.0.G002760, HL.SW.v1.0.G008509, HL.SW.v1.0.G034285, HL.SW.v1.0.G019618, HL.SW.v1.0.G043857, HL.SW.v1.0.G027157, HL.SW.v1.0.G034145, HL.SW.v1.0.G041623, HL.SW.v1.0.G003881,
HL.SW.v1.0.G041211, HL.SW.v1.0.G032956, HL.SW.v1.0.G011857, HL.SW.v1.0.G017428, HL.SW.v1.0.G034893, HL.SW.v1.0.G001847, HL.SW.v1.0.G016705, HL.SW.v1.0.G016079, HL.SW.v1.0.G016496, HL.SW.v1.0.G046337, HL.SW.v1.0.G044724, HL.SW.v1.0.G020157, HL.SW.v1.0.G012948, HL.SW.v1.0.G031725, HL.SW.v1.0.G022971, HL.SW.v1.0.G046471, HL.SW.v1.0.G032429, HL.SW.v1.0.G039243, HL.SW.v1.0.G020706, HL.SW.v1.0.G026937, HL.SW.v1.0.G010729, HL.SW.v1.0.G016067, HL.SW.v1.0.G037397, HL.SW.v1.0.G036139, HL.SW.v1.0.G039841,
HL.SW.v1.0.G044960, HL.SW.v1.0.G015655, HL.SW.v1.0.G004890, HL.SW.v1.0.G009345, HL.SW.v1.0.G038286, HL.SW.v1.0.G028448, HL.SW.v1.0.G026034, HL.SW.v1.0.G013821, HL.SW.v1.0.G025029, HL.SW.v1.0.G010804, HL.SW.v1.0.G035499, HL.SW.v1.0.G017243, HL.SW.v1.0.G022388, HL.SW.v1.0.G022777, HL.SW.v1.0.G018106, HL.SW.v1.0.G006106, HL.SW.v1.0.G020957, HL.SW.v1.0.G012320, HL.SW.v1.0.G001289, HL.SW.v1.0.G025806, HL.SW.v1.0.G045985, HL.SW.v1.0.G025007, HL.SW.v1.0.G018490, HL.SW.v1.0.G017918, HL.SW.v1.0.G014949,
HL.SW.v1.0.G038212, HL.SW.v1.0.G006393, HL.SW.v1.0.G015149, HL.SW.v1.0.G018112, HL.SW.v1.0.G022183, HL.SW.v1.0.G032061, HL.SW.v1.0.G003229, HL.SW.v1.0.G013392, HL.SW.v1.0.G044331, HL.SW.v1.0.G002403, HL.SW.v1.0.G025219, HL.SW.v1.0.G023021, HL.SW.v1.0.G000297, HL.SW.v1.0.G005355, HL.SW.v1.0.G037786, HL.SW.v1.0.G038915, HL.SW.v1.0.G033645, HL.SW.v1.0.G030382, HL.SW.v1.0.G038876, HL.SW.v1.0.G037920, HL.SW.v1.0.G023197, HL.SW.v1.0.G042401, HL.SW.v1.0.G046384, HL.SW.v1.0.G011469, HL.SW.v1.0.G006562,
HL.SW.v1.0.G021259, HL.SW.v1.0.G000191, HL.SW.v1.0.G022715, HL.SW.v1.0.G021634, HL.SW.v1.0.G006342, HL.SW.v1.0.G013630, HL.SW.v1.0.G015543, HL.SW.v1.0.G002298, HL.SW.v1.0.G028496, HL.SW.v1.0.G005506, HL.SW.v1.0.G021288, HL.SW.v1.0.G001327, HL.SW.v1.0.G005461, HL.SW.v1.0.G027962, HL.SW.v1.0.G000749, HL.SW.v1.0.G010094, HL.SW.v1.0.G040975, HL.SW.v1.0.G035456, HL.SW.v1.0.G003598, HL.SW.v1.0.G044383, HL.SW.v1.0.G004498, HL.SW.v1.0.G027483, HL.SW.v1.0.G017834, HL.SW.v1.0.G010178, HL.SW.v1.0.G006541,
HL.SW.v1.0.G008133, HL.SW.v1.0.G030314, HL.SW.v1.0.G024586, HL.SW.v1.0.G032474, HL.SW.v1.0.G041165, HL.SW.v1.0.G034440, HL.SW.v1.0.G040227, HL.SW.v1.0.G033823, HL.SW.v1.0.G014333, HL.SW.v1.0.G012820, HL.SW.v1.0.G010330, HL.SW.v1.0.G025633, HL.SW.v1.0.G040814, HL.SW.v1.0.G038385, HL.SW.v1.0.G024681, HL.SW.v1.0.G029019, HL.SW.v1.0.G030470, HL.SW.v1.0.G011180, HL.SW.v1.0.G022449, HL.SW.v1.0.G025834, HL.SW.v1.0.G022842, HL.SW.v1.0.G020915, HL.SW.v1.0.G014344, HL.SW.v1.0.G001237, HL.SW.v1.0.G034088,
HL.SW.v1.0.G004281, HL.SW.v1.0.G017632, HL.SW.v1.0.G041701, HL.SW.v1.0.G013929, HL.SW.v1.0.G030857, HL.SW.v1.0.G011896, HL.SW.v1.0.G045694, HL.SW.v1.0.G027192, HL.SW.v1.0.G003073, HL.SW.v1.0.G044187, HL.SW.v1.0.G019547, HL.SW.v1.0.G035262, HL.SW.v1.0.G040508, HL.SW.v1.0.G005398, HL.SW.v1.0.G026360, HL.SW.v1.0.G016119, HL.SW.v1.0.G037936, HL.SW.v1.0.G037823, HL.SW.v1.0.G037085, HL.SW.v1.0.G045755, HL.SW.v1.0.G034023, HL.SW.v1.0.G003754, HL.SW.v1.0.G046589, HL.SW.v1.0.G010696, HL.SW.v1.0.G032163,
HL.SW.v1.0.G042708, HL.SW.v1.0.G038552, HL.SW.v1.0.G041342, HL.SW.v1.0.G006926, HL.SW.v1.0.G010458, HL.SW.v1.0.G006809, HL.SW.v1.0.G036852, HL.SW.v1.0.G028420, HL.SW.v1.0.G010587, HL.SW.v1.0.G030381, HL.SW.v1.0.G017470, HL.SW.v1.0.G016892, HL.SW.v1.0.G022366, HL.SW.v1.0.G046520, HL.SW.v1.0.G026042, HL.SW.v1.0.G040762, HL.SW.v1.0.G003941, HL.SW.v1.0.G018756, HL.SW.v1.0.G042894, HL.SW.v1.0.G020144, HL.SW.v1.0.G040953, HL.SW.v1.0.G046585, HL.SW.v1.0.G010739, HL.SW.v1.0.G001563, HL.SW.v1.0.G001043,
HL.SW.v1.0.G008708, HL.SW.v1.0.G041988, HL.SW.v1.0.G034185, HL.SW.v1.0.G024229, HL.SW.v1.0.G013137, HL.SW.v1.0.G008711, HL.SW.v1.0.G015719, HL.SW.v1.0.G022393, HL.SW.v1.0.G015044, HL.SW.v1.0.G037274, HL.SW.v1.0.G032611, HL.SW.v1.0.G003981, HL.SW.v1.0.G019449, HL.SW.v1.0.G028542, HL.SW.v1.0.G024670, HL.SW.v1.0.G033747, HL.SW.v1.0.G039798, HL.SW.v1.0.G001748, HL.SW.v1.0.G045112, HL.SW.v1.0.G025179, HL.SW.v1.0.G003741, HL.SW.v1.0.G036128, HL.SW.v1.0.G037679, HL.SW.v1.0.G010015, HL.SW.v1.0.G027226,
HL.SW.v1.0.G025832, HL.SW.v1.0.G007046, HL.SW.v1.0.G010179, HL.SW.v1.0.G004620, HL.SW.v1.0.G042224, HL.SW.v1.0.G009733, HL.SW.v1.0.G012502, HL.SW.v1.0.G001643, HL.SW.v1.0.G033901, HL.SW.v1.0.G026427, HL.SW.v1.0.G019812, HL.SW.v1.0.G036564, HL.SW.v1.0.G009004, HL.SW.v1.0.G036730, HL.SW.v1.0.G023570, HL.SW.v1.0.G001923, HL.SW.v1.0.G024312, HL.SW.v1.0.G011193, HL.SW.v1.0.G031419, HL.SW.v1.0.G041050, HL.SW.v1.0.G008635, HL.SW.v1.0.G036832, HL.SW.v1.0.G005156, HL.SW.v1.0.G019593, HL.SW.v1.0.G025592,
HL.SW.v1.0.G013271, HL.SW.v1.0.G040817, HL.SW.v1.0.G037379, HL.SW.v1.0.G003004, HL.SW.v1.0.G041297, HL.SW.v1.0.G043118, HL.SW.v1.0.G010074, HL.SW.v1.0.G022791, HL.SW.v1.0.G009347, HL.SW.v1.0.G039630, HL.SW.v1.0.G015304, HL.SW.v1.0.G023421, HL.SW.v1.0.G029620, HL.SW.v1.0.G004790, HL.SW.v1.0.G042629, HL.SW.v1.0.G007582, HL.SW.v1.0.G034275, HL.SW.v1.0.G045821, HL.SW.v1.0.G006625, HL.SW.v1.0.G005718, HL.SW.v1.0.G025271, HL.SW.v1.0.G017337, HL.SW.v1.0.G021804, HL.SW.v1.0.G012318, HL.SW.v1.0.G036924,
HL.SW.v1.0.G026588, HL.SW.v1.0.G020724, HL.SW.v1.0.G015505, HL.SW.v1.0.G040981, HL.SW.v1.0.G008923, HL.SW.v1.0.G004721, HL.SW.v1.0.G031444, HL.SW.v1.0.G013157, HL.SW.v1.0.G004257, HL.SW.v1.0.G010254, HL.SW.v1.0.G037482, HL.SW.v1.0.G044693, HL.SW.v1.0.G010740, HL.SW.v1.0.G034352, HL.SW.v1.0.G021975, HL.SW.v1.0.G045487, HL.SW.v1.0.G036461, HL.SW.v1.0.G010091, HL.SW.v1.0.G028913, HL.SW.v1.0.G031229, HL.SW.v1.0.G021408, HL.SW.v1.0.G032567, HL.SW.v1.0.G012979, HL.SW.v1.0.G046057, HL.SW.v1.0.G030085,
HL.SW.v1.0.G004914, HL.SW.v1.0.G039178, HL.SW.v1.0.G008834, HL.SW.v1.0.G037944, HL.SW.v1.0.G030421, HL.SW.v1.0.G027862, HL.SW.v1.0.G038231, HL.SW.v1.0.G009738, HL.SW.v1.0.G027034, HL.SW.v1.0.G016784, HL.SW.v1.0.G014112, HL.SW.v1.0.G007957, HL.SW.v1.0.G000369, HL.SW.v1.0.G046194, HL.SW.v1.0.G011152, HL.SW.v1.0.G043277, HL.SW.v1.0.G001530, HL.SW.v1.0.G046490, HL.SW.v1.0.G018630, HL.SW.v1.0.G040382, HL.SW.v1.0.G043537, HL.SW.v1.0.G044720, HL.SW.v1.0.G004558, HL.SW.v1.0.G041413, HL.SW.v1.0.G017611,
HL.SW.v1.0.G016350, HL.SW.v1.0.G006390, HL.SW.v1.0.G001205, HL.SW.v1.0.G006925, HL.SW.v1.0.G003533, HL.SW.v1.0.G036559, HL.SW.v1.0.G000433, HL.SW.v1.0.G031973, HL.SW.v1.0.G029156, HL.SW.v1.0.G001219, HL.SW.v1.0.G000887, HL.SW.v1.0.G036855, HL.SW.v1.0.G046223, HL.SW.v1.0.G039085, HL.SW.v1.0.G022719, HL.SW.v1.0.G036346, HL.SW.v1.0.G022100, HL.SW.v1.0.G027643, HL.SW.v1.0.G025711, HL.SW.v1.0.G016818, HL.SW.v1.0.G019811, HL.SW.v1.0.G013124, HL.SW.v1.0.G005558, HL.SW.v1.0.G040870, HL.SW.v1.0.G042649,
HL.SW.v1.0.G044044, HL.SW.v1.0.G020880, HL.SW.v1.0.G043641, HL.SW.v1.0.G022169, HL.SW.v1.0.G006592, HL.SW.v1.0.G001170, HL.SW.v1.0.G000864, HL.SW.v1.0.G041559, HL.SW.v1.0.G016122, HL.SW.v1.0.G026783, HL.SW.v1.0.G029563, HL.SW.v1.0.G010636, HL.SW.v1.0.G027121, HL.SW.v1.0.G027995, HL.SW.v1.0.G013388, HL.SW.v1.0.G044909, HL.SW.v1.0.G029155, HL.SW.v1.0.G038408, HL.SW.v1.0.G041231, HL.SW.v1.0.G042637, HL.SW.v1.0.G022070, HL.SW.v1.0.G017028, HL.SW.v1.0.G001631, HL.SW.v1.0.G045933, HL.SW.v1.0.G027927,
HL.SW.v1.0.G032078, HL.SW.v1.0.G030775, HL.SW.v1.0.G020947, HL.SW.v1.0.G010828, HL.SW.v1.0.G041131, HL.SW.v1.0.G017642, HL.SW.v1.0.G010964, HL.SW.v1.0.G008329, HL.SW.v1.0.G018207, HL.SW.v1.0.G006419, HL.SW.v1.0.G004802, HL.SW.v1.0.G040322, HL.SW.v1.0.G013645, HL.SW.v1.0.G034544, HL.SW.v1.0.G029705, HL.SW.v1.0.G026765, HL.SW.v1.0.G023055, HL.SW.v1.0.G041237, HL.SW.v1.0.G012983, HL.SW.v1.0.G041996, HL.SW.v1.0.G006533, HL.SW.v1.0.G018932, HL.SW.v1.0.G023478, HL.SW.v1.0.G009655, HL.SW.v1.0.G006914,
HL.SW.v1.0.G036811, HL.SW.v1.0.G014599, HL.SW.v1.0.G000624, HL.SW.v1.0.G008460, HL.SW.v1.0.G038526, HL.SW.v1.0.G006706, HL.SW.v1.0.G043879, HL.SW.v1.0.G012085, HL.SW.v1.0.G040681, HL.SW.v1.0.G008908, HL.SW.v1.0.G039242, HL.SW.v1.0.G001155, HL.SW.v1.0.G023233, HL.SW.v1.0.G028697, HL.SW.v1.0.G020466, HL.SW.v1.0.G045806, HL.SW.v1.0.G039580, HL.SW.v1.0.G046482, HL.SW.v1.0.G006732, HL.SW.v1.0.G034200, HL.SW.v1.0.G044722, HL.SW.v1.0.G008044, HL.SW.v1.0.G008600, HL.SW.v1.0.G008146, HL.SW.v1.0.G020491,
HL.SW.v1.0.G027028, HL.SW.v1.0.G035957, HL.SW.v1.0.G015590, HL.SW.v1.0.G019399, HL.SW.v1.0.G033312, HL.SW.v1.0.G024016, HL.SW.v1.0.G014009, HL.SW.v1.0.G026130, HL.SW.v1.0.G038057, HL.SW.v1.0.G038087, HL.SW.v1.0.G038418, HL.SW.v1.0.G007011, HL.SW.v1.0.G011526, HL.SW.v1.0.G013637, HL.SW.v1.0.G024842, HL.SW.v1.0.G014806, HL.SW.v1.0.G027741, HL.SW.v1.0.G012793, HL.SW.v1.0.G043582, HL.SW.v1.0.G004598, HL.SW.v1.0.G033076, HL.SW.v1.0.G044841, HL.SW.v1.0.G022308, HL.SW.v1.0.G014422, HL.SW.v1.0.G022537,
HL.SW.v1.0.G031556, HL.SW.v1.0.G037052, HL.SW.v1.0.G013604, HL.SW.v1.0.G042991, HL.SW.v1.0.G019571, HL.SW.v1.0.G042995, HL.SW.v1.0.G037901, HL.SW.v1.0.G022448, HL.SW.v1.0.G042792, HL.SW.v1.0.G009380, HL.SW.v1.0.G003055, HL.SW.v1.0.G031915, HL.SW.v1.0.G021561, HL.SW.v1.0.G021325, HL.SW.v1.0.G000933, HL.SW.v1.0.G026881, HL.SW.v1.0.G036432, HL.SW.v1.0.G005153, HL.SW.v1.0.G042324, HL.SW.v1.0.G004941, HL.SW.v1.0.G035817, HL.SW.v1.0.G003846, HL.SW.v1.0.G029960, HL.SW.v1.0.G028724, HL.SW.v1.0.G039933,
HL.SW.v1.0.G000370, HL.SW.v1.0.G028450, HL.SW.v1.0.G044141, HL.SW.v1.0.G008219, HL.SW.v1.0.G012255, HL.SW.v1.0.G028384, HL.SW.v1.0.G024507, HL.SW.v1.0.G012332, HL.SW.v1.0.G016540, HL.SW.v1.0.G031779, HL.SW.v1.0.G046185, HL.SW.v1.0.G018637, HL.SW.v1.0.G034631, HL.SW.v1.0.G003828, HL.SW.v1.0.G046542, HL.SW.v1.0.G011442, HL.SW.v1.0.G039723, HL.SW.v1.0.G031592, HL.SW.v1.0.G036426, HL.SW.v1.0.G000364, HL.SW.v1.0.G021838, HL.SW.v1.0.G003521, HL.SW.v1.0.G022473, HL.SW.v1.0.G028583, HL.SW.v1.0.G033279,
HL.SW.v1.0.G000621, HL.SW.v1.0.G005740, HL.SW.v1.0.G037681, HL.SW.v1.0.G043892, HL.SW.v1.0.G023860, HL.SW.v1.0.G039215, HL.SW.v1.0.G035750, HL.SW.v1.0.G022285, HL.SW.v1.0.G033509, HL.SW.v1.0.G009295, HL.SW.v1.0.G022315, HL.SW.v1.0.G010006, HL.SW.v1.0.G003247, HL.SW.v1.0.G029702, HL.SW.v1.0.G003402, HL.SW.v1.0.G025796, HL.SW.v1.0.G043652, HL.SW.v1.0.G020322, HL.SW.v1.0.G022503, HL.SW.v1.0.G036122, HL.SW.v1.0.G036847, HL.SW.v1.0.G003452, HL.SW.v1.0.G013532, HL.SW.v1.0.G040140, HL.SW.v1.0.G001705,
HL.SW.v1.0.G018134, HL.SW.v1.0.G040865, HL.SW.v1.0.G019586, HL.SW.v1.0.G024850, HL.SW.v1.0.G032984, HL.SW.v1.0.G036314, HL.SW.v1.0.G014619, HL.SW.v1.0.G043448, HL.SW.v1.0.G025352, HL.SW.v1.0.G017506, HL.SW.v1.0.G003514, HL.SW.v1.0.G008511, HL.SW.v1.0.G038018, HL.SW.v1.0.G007632, HL.SW.v1.0.G034536, HL.SW.v1.0.G006415, HL.SW.v1.0.G032449, HL.SW.v1.0.G024803, HL.SW.v1.0.G015296, HL.SW.v1.0.G020306, HL.SW.v1.0.G019285, HL.SW.v1.0.G035646, HL.SW.v1.0.G005167, HL.SW.v1.0.G007447, HL.SW.v1.0.G033947,
HL.SW.v1.0.G045575, HL.SW.v1.0.G022725, HL.SW.v1.0.G017379, HL.SW.v1.0.G023440, HL.SW.v1.0.G009856, HL.SW.v1.0.G018126
